Organism: Dictyostelium discoideum

Inferred computationally, by protein orthology, from the curated human pathway; names of forms and residue numbers follow that pathway's proteins.

Steps:

Step 1: ALOX5 oxidises 14(S)-Hp-DHA to 7(S),14(S)-diHp-DHA
Reaction: O2 + 14(S)-Hp-DHA => 7(S),14(S)-diHp-DHA
Location: cytosol
Catalysed by: lipA(1-674), oxidoreductase activity, acting on single donors with incorporation of molecular oxygen (EC 1.13)
Where:
  14(S)-Hp-DHA = (4Z,8E,10Z,12E,14S,16Z,19Z)-14-hydroperoxydocosahexaenoate
  7(S),14(S)-diHp-DHA = (7S,14S)-bis(hydroperoxy)-(4Z,8E,10Z,12E,16Z,19Z)-docosahexaenoic acid
Evidence (PubMed): 19103881
Follows, from another pathway: ALOX12:Fe2+ oxidises DHA to 14(S)-Hp-DHA

Participating genes (sub-pathways included) (7): cyp515A1, cyp515B1, cyp516A1, cyp516B1, cyp522A1, cyp555A1, lipA

These steps make up the pathway: Biosynthesis of maresins
Reactome R-DDI-9018682; GO: long-chain fatty acid biosynthetic process (GO:0042759)

Part of: Biosynthesis of DHA-derived SPMs
Contains the pathways:
- Biosynthesis of maresin-like SPMs

Evidence (PubMed): 20708099, 25200603, 25139562, 21839062, 26545300, 28630109